Organism: Acinetobacter boissieri. Proteins placed by automatic annotation (unreviewed entries).

Sub-pathway: betaine from betaine aldehyde
Step 1 of 1: betaine-aldehyde dehydrogenase (EC 1.2.1.8); choline dehydrogenase (EC 1.1.99.1). Genes: betA (SAMN05421733_105159, A0A1G6HG02)
  betaine aldehyde + NAD(+) + H2O = glycine betaine + NADH + 2 H(+) [RHEA:15305]
  choline + A = betaine aldehyde + AH2 [RHEA:17433]
Step 1 of 1: betaine-aldehyde dehydrogenase (EC 1.2.1.8). Genes: betB (SAMN05421733_105160, A0A1G6HFT2)
  betaine aldehyde + NAD(+) + H2O = glycine betaine + NADH + 2 H(+) [RHEA:15305]
  betaine aldehyde + NADP(+) + H2O = glycine betaine + NADPH + 2 H(+) [RHEA:30067]

Not placed at a step:
Other members. Genes: betI (SAMN05421733_105161, A0A1G6HFK0)

Pathway: betaine biosynthesis via choline pathway (amine and polyamine biosynthesis) in Acinetobacter boissieri.
